salvage pathways of pyrimidine deoxyribonucleotides

Organism: Solanum lycopersicum
Source: LycoCyc Gramene table (computationally predicted pathway/genome database)

Identifier: PWY0-181
Synonyms: deoxypyrimidine nucleotide/nucleoside metabolism
Pathway class: Pyrimidine Nucleotide Salvage
Linked pathways: 2'-deoxyuridine -> nucleoside:H+ symporter NupG -> nucleoside:H+ symporter NupC; 2'-deoxycytidine -> nucleoside:H+ symporter NupG -> nucleoside:H+ symporter NupC; dTMP -> superpathway of pyrimidine deoxyribonucleotides de novo biosynthesis (E. coli); dUMP -> superpathway of pyrimidine deoxyribonucleotides de novo biosynthesis (E. coli)
Evidence in the reference record: experimental

Summary (from the reference record of this pathway):
E. coli can synthesize its required deoxyribonucleoside triphosphates (dCTP and dTTP) de novo (see superpathway of pyrimidine deoxyribonucleotides de novo biosynthesis (E. coli)). As shown here, it can also utilize deoxycytidine and deoxyuridine as a source of pyrimidine in dCTP and thymine as a source of pyrimidine in dTTP. Wild-type E. coli does not utilize thymine unless exogenous deoxyuridine (or deoxycytidine) is made available as a source of deoxyribose-1-phosphate, which drives the synthesis thymidine. This deoxyribonucleoside is subsequently converted to dTMP, which in turn flows through the de novo biosynthesis pathway to dTTP.

Reactions in order:
1. H+ + H2O + 2'-deoxycytidine => 2'-deoxyuridine + ammonium (EC 3.5.4.5; CYTIDEAM-RXN)
   no enzyme is linked to this step in the database
2. 2'-deoxyuridine + phosphate => 2-deoxy-α-D-ribose 1-phosphate + uracil (EC 2.4.2.3, 2.4.2.2; URA-PHOSPH-RXN)
   no enzyme is linked to this step in the database
3. 2-deoxy-α-D-ribose 1-phosphate + thymine <=> phosphate + thymidine (EC 2.4.2.2, 2.4.2.4; THYM-PHOSPH-RXN)
   no enzyme is linked to this step in the database
4. thymidine + ATP => H+ + dTMP + ADP (EC 2.7.1.145, 2.7.1.21; THYKI-RXN)
   enzyme: Thymidine kinase, encoded by SGN-U577123, SGN-U570420
5. 2'-deoxyuridine + ATP => H+ + dUMP + ADP (EC 2.7.1.145, 2.7.1.21; DURIDKI-RXN)
   enzyme: Thymidine kinase, encoded by SGN-U577123, SGN-U570420
   follows step 1

Genes (2): SGN-U577123, SGN-U570420
